# Protein homeostasis > ubiquitin-proteasome system > ubiquitin-fold protein deconjugation > ubiquitin deconjugation > UBP deubiquitinase activities > deubiquitinase (UBP12-13)

Organism: Gossypium hirsutum
Source: MapMan bin assignment (PLAZA 5.0)

Genes assigned to this bin (11):
- Gohir.A01G199000
- Gohir.A04G056200
- Gohir.A04G056242
- Gohir.A05G077000
- Gohir.A07G114416
- Gohir.A10G195000
- Gohir.D01G189100
- Gohir.D04G093500
- Gohir.D05G079800
- Gohir.D07G118100
- Gohir.D10G202000

Identifier: 19.2.3.1.1.5
Parent bin: Protein homeostasis > ubiquitin-proteasome system > ubiquitin-fold protein deconjugation > ubiquitin deconjugation > UBP deubiquitinase activities
